Lipoprotein biosynthesis (N-acyl transfer) in Fluviicola chungangensis

Class: Protein modification. Proteins placed by automatic annotation (unreviewed entries).

Member: apolipoprotein N-acyltransferase (EC 2.3.1.269). Genes: lnt (FO442_08800, A0A556N184)
  N-terminal S-1,2-diacyl-sn-glyceryl-L-cysteinyl-[lipoprotein] + a glycerophospholipid = N-acyl-S-1,2-diacyl-sn-glyceryl-L-cysteinyl-[lipoprotein] + a 2-acyl-sn-glycero-3-phospholipid + H(+) [RHEA:48228]
